Pathway: Phenylalanine, tyrosine and tryptophan biosynthesis - Staphylococcus ureilyticus
KEGG pathway sury00400
Organism: Staphylococcus ureilyticus (Prokaryotes > Bacteria > Bacilli > Staphylococcus)
Genes are placed on KEGG's reference pathway by orthology. The organism may not use every step.
Class: Metabolism > Amino acid metabolism

Shikimate pathway, phosphoenolpyruvate + erythrose-4P => chorismate (module M00022, complete in this genome):
(1) Phosphoenolpyruvate + D-Erythrose 4-phosphate => 2-Dehydro-3-deoxy-D-arabino-heptonate 7-phosphate. Phosphoenolpyruvate + D-Erythrose 4-phosphate + H2O <=> 2-Dehydro-3-deoxy-D-arabino-heptonate 7-phosphate + Orthophosphate (R01826, EC 2.5.1.54). Catalysed by 3-deoxy-7-phosphoheptulonate synthase / chorismate mutase: MUA21_07400.
(2) 2-Dehydro-3-deoxy-D-arabino-heptonate 7-phosphate => 3-Dehydroquinate. 2-Dehydro-3-deoxy-D-arabino-heptonate 7-phosphate <=> 3-Dehydroquinate + Orthophosphate (R03083, EC 4.2.3.4). Catalysed by 3-dehydroquinate synthase: aroB (MUA21_06100).
(3) 3-Dehydroquinate <=> 3-Dehydroshikimate. 3-Dehydroquinate <=> 3-Dehydroshikimate + H2O (R03084, EC 4.2.1.10). Catalysed by 3-dehydroquinate dehydratase I: aroD (MUA21_02965).
(4) 3-Dehydroshikimate <=> Shikimate. Shikimate + NADP+ <=> 3-Dehydroshikimate + NADPH + H+ (R02413, EC 1.1.1.25). Catalysed by shikimate dehydrogenase: aroE (MUA21_06705).
(5) Shikimate => Shikimate 3-phosphate. ATP + Shikimate <=> ADP + Shikimate 3-phosphate (R02412, EC 2.7.1.71). Catalysed by shikimate kinase: MUA21_06420.
(6) Shikimate 3-phosphate <=> 5-O-(1-Carboxyvinyl)-3-phosphoshikimate. Phosphoenolpyruvate + Shikimate 3-phosphate <=> Orthophosphate + 5-O-(1-Carboxyvinyl)-3-phosphoshikimate (R03460, EC 2.5.1.19). Catalysed by 3-phosphoshikimate 1-carboxyvinyltransferase: aroA (MUA21_06095).
(7) 5-O-(1-Carboxyvinyl)-3-phosphoshikimate => Chorismate. 5-O-(1-Carboxyvinyl)-3-phosphoshikimate <=> Chorismate + Orthophosphate (R01714, EC 4.2.3.5). Catalysed by chorismate synthase: aroC (MUA21_06105).

Tryptophan biosynthesis, chorismate => tryptophan (module M00023, complete in this genome):
(1) Chorismate => Anthranilate. Chorismate + Ammonia <=> Anthranilate + Pyruvate + H2O (R00985, EC 4.1.3.27). Catalysed by anthranilate synthase component I: MUA21_05615; anthranilate synthase component II: MUA21_05620. Alternatively: Chorismate + L-Glutamine <=> Anthranilate + Pyruvate + L-Glutamate (R00986, EC 4.1.3.27). Catalysed by anthranilate synthase component I: MUA21_05615; anthranilate synthase component II: MUA21_05620.
(2) Anthranilate <=> N-(5-Phospho-D-ribosyl)anthranilate. N-(5-Phospho-D-ribosyl)anthranilate + Diphosphate <=> Anthranilate + 5-Phospho-alpha-D-ribose 1-diphosphate (R01073, EC 2.4.2.18). Catalysed by anthranilate phosphoribosyltransferase: trpD (MUA21_05625).
(3) N-(5-Phospho-D-ribosyl)anthranilate <=> 1-(2-Carboxyphenylamino)-1-deoxy-D-ribulose 5-phosphate (R03509, EC 5.3.1.24). Catalysed by phosphoribosylanthranilate isomerase: MUA21_05635.
(4) 1-(2-Carboxyphenylamino)-1-deoxy-D-ribulose 5-phosphate <=> Indoleglycerol phosphate. 1-(2-Carboxyphenylamino)-1-deoxy-D-ribulose 5-phosphate <=> Indoleglycerol phosphate + CO2 + H2O (R03508, EC 4.1.1.48). Catalysed by indole-3-glycerol phosphate synthase: trpC (MUA21_05630).
(5) Indoleglycerol phosphate <=> L-Tryptophan. L-Serine + Indoleglycerol phosphate <=> L-Tryptophan + D-Glyceraldehyde 3-phosphate + H2O (R02722, EC 4.2.1.20). Catalysed by tryptophan synthase alpha chain: trpA (MUA21_05645); tryptophan synthase beta chain: trpB (MUA21_05640).

Phenylalanine biosynthesis, chorismate => phenylpyruvate => phenylalanine (module M00024, partly present):
(1) Chorismate <=> Prephenate (R01715, EC 5.4.99.5). Catalysed by chorismate mutase: MUA21_06935; 3-deoxy-7-phosphoheptulonate synthase / chorismate mutase: MUA21_07400.
(2) Prephenate => Phenylpyruvate. Prephenate <=> Phenylpyruvate + H2O + CO2 (R01373, EC 4.2.1.51). Catalysed by prephenate dehydratase: MUA21_08305.
(3) Phenylpyruvate <=> L-Phenylalanine. L-Phenylalanine + 2-Oxoglutarate <=> Phenylpyruvate + L-Glutamate (R00694, EC 2.6.1.9). Catalysed by histidinol-phosphate aminotransferase: hisC (MUA21_02290), MUA21_10585.

Tyrosine biosynthesis, chorismate => HPP => tyrosine (module M00025, partly present):
(1) Chorismate <=> Prephenate. Reaction R01715 (MUA21_06935, MUA21_07400), as in step 1 of module M00024.
(2) Prephenate <=> 3-(4-Hydroxyphenyl)pyruvate. Prephenate + NAD+ <=> 3-(4-Hydroxyphenyl)pyruvate + CO2 + NADH + H+ (R01728, EC 1.3.1.12). Catalysed by prephenate dehydrogenase: MUA21_05610.
(3) 3-(4-Hydroxyphenyl)pyruvate <=> L-Tyrosine. L-Tyrosine + 2-Oxoglutarate <=> 3-(4-Hydroxyphenyl)pyruvate + L-Glutamate (R00734, EC 2.6.1.9). Catalysed by histidinol-phosphate aminotransferase: hisC, MUA21_10585.

Further reactions:
- L-Arogenate => L-Phenylalanine. L-Arogenate <=> L-Phenylalanine + H2O + CO2 (R00691, EC 4.2.1.51). Catalysed by prephenate dehydratase: MUA21_08305.
- Indoleglycerol phosphate <=> Indole. Indoleglycerol phosphate <=> Indole + D-Glyceraldehyde 3-phosphate (R02340, EC 4.2.1.20). Catalysed by tryptophan synthase alpha chain: trpA; tryptophan synthase beta chain: trpB.
- Indole => L-Tryptophan. L-Serine + Indole <=> L-Tryptophan + H2O (R00674, EC 4.2.1.20). Catalysed by tryptophan synthase alpha chain: trpA; tryptophan synthase beta chain: trpB.

Modules complete in this genome:
- Shikimate pathway, phosphoenolpyruvate + erythrose-4P => chorismate (M00022)
- Tryptophan biosynthesis, chorismate => tryptophan (M00023)
